L-proline biosynthesis in Bartonella australis AUST/NH1

Class: Amino-acid biosynthesis. Proteins placed by automatic annotation (unreviewed entries).

Sub-pathway: L-glutamate 5-semialdehyde from L-glutamate
Step 1 of 2: glutamate 5-kinase (EC 2.7.2.11). Genes: proB (BAnh1_02850, M1NS48)
  L-glutamate + ATP = L-glutamyl 5-phosphate + ADP [RHEA:14877]
Step 2 of 2: glutamate-5-semialdehyde dehydrogenase (EC 1.2.1.41). Genes: proA (BAnh1_02860, M1N2M5)
  L-glutamate 5-semialdehyde + phosphate + NADP(+) = L-glutamyl 5-phosphate + NADPH + H(+) [RHEA:19541]
